tetrahydromonapterin biosynthesis in Hypericibacter adhaerens
Subsystem of Hypericibacter-adhaerens (paromita98/RECONSTRUCTION-OF-GENOME-SCALE-METABOLIC-MODEL), a genome-scale metabolic model of Hypericibacter adhaerens. It holds 5 reactions and 1 gene.

1. GTP 7,8-8,9-dihydrolase (rxn00299_c0), EC 3.5.4.16
   H2O + GTP -> 2 H+ + Formate + 7,8-Dihydroneopterin 3'-triphosphate  (cytosol)
   Genes: NZ_CP042582_1_687850_687293

2. formamidopyrimidine nucleoside triphosphate amidohydrolase (rxn03419_c0), EC 3.5.4.16
   H2O + Formamidopyrimidine nucleoside triphosphate <-> H+ + Formate + 2,5-Diaminopyrimidine nucleoside triphosphate  (cytosol)
   Genes: NZ_CP042582_1_687850_687293

3. 2,5-Diaminopyrimidine nucleoside triphosphate mutase (rxn03421_c0), EC 3.5.4.16
   2,5-Diaminopyrimidine nucleoside triphosphate <-> 2,5-Diamino-6-(5'-triphosphoryl-3',4'-trihydroxy-2'-oxopentyl)- amino-4-oxopyrimidine  (cytosol)
   Genes: NZ_CP042582_1_687850_687293

4. 2-Amino-4-hydroxy-6-(erythro-1,2,3-trihydroxypropyl) dihydropteridine triphosphate hydrolase (rxn03174_c0), EC 3.5.4.16
   2,5-Diamino-6-(5'-triphosphoryl-3',4'-trihydroxy-2'-oxopentyl)- amino-4-oxopyrimidine -> H2O + 7,8-Dihydroneopterin 3'-triphosphate  (cytosol)
   Genes: NZ_CP042582_1_687850_687293

5. GTP 8,9-hydrolase (rxn00302_c0), EC 3.5.4.16
   H2O + GTP -> H+ + Formamidopyrimidine nucleoside triphosphate  (cytosol)
   Genes: NZ_CP042582_1_687850_687293